Organism: Manihot esculenta
Source: MapMan bin assignment (MapMan store resource 540)

Component NOC1/SWA2 (1):
LOC110622839

Component NOC2 (2):
- LOC110604609 (nucleolar complex protein 2 homolog)
- LOC110624862 (nucleolar complex protein 2 homolog)

Component NOC3 (1):
- LOC110599861 (nucleolar complex protein 3 homolog)

MapMan bin: Protein biosynthesis > ribosome biogenesis > large ribosomal subunit (LSU) > LSU processome > pre-60S ribosomal subunit nuclear export > NOC export complexes
Identifier: 17.1.2.2.2.1
Parent bin: Protein biosynthesis > ribosome biogenesis > large ribosomal subunit (LSU) > LSU processome > pre-60S ribosomal subunit nuclear export
Child terms with annotated genes: Protein biosynthesis > ribosome biogenesis > large ribosomal subunit (LSU) > LSU processome > pre-60S ribosomal subunit nuclear export > NOC export complexes > component NOC1/SWA2 (1); Protein biosynthesis > ribosome biogenesis > large ribosomal subunit (LSU) > LSU processome > pre-60S ribosomal subunit nuclear export > NOC export complexes > component NOC2 (2); Protein biosynthesis > ribosome biogenesis > large ribosomal subunit (LSU) > LSU processome > pre-60S ribosomal subunit nuclear export > NOC export complexes > component NOC3 (1)
